A KEGG organism pathway
Organism: Cebus imitator (Panamanian white-faced capuchin) (Eukaryotes > Animals > Mammals > Primates)
Derived from the reference map by orthology, which does not show that the pathway is active here.

Interactions and regulation (reference wiring, genes placed by orthology):
Saccharin sodium anhydrous/Acesulfame potassium (NF)/Cyclamate activates the complex of TAS1R3 + TAS1R2.
The complex of TAS1R3 + TAS1R2 activates GNAT3/GNB3/GNG13.
GNAT3/GNB3/GNG13 activates PLCB1 group (PLCB1, PLCB4, PLCB2, PLCB3) and PDE1B/PDE1C/PDE1A.
PLCB1 group activates D-myo-Inositol 1,4,5-trisphosphate.
D-myo-Inositol 1,4,5-trisphosphate activates ITPR3.
Sucrose/D-Fructose/D-Glucose activates the complex of TAS1R3 + TAS1R2.
D-Phenylalanine/D-Alanine/D-Serine activates the complex of TAS1R3 + TAS1R2.
ADCY4/ADCY6/ADCY8 activates 3',5'-Cyclic AMP.
3',5'-Cyclic AMP activates PRKACA group (PRKACA, PRKACB, PRKACG, 108284294 [PKA], 108309036 [PKA]).
TAS1R2 binds TAS1R3.
Calcium cation activates TRPM5.
GMP activates GRM1/GRM4 and TAS1R3.
TAS1R3 activates GNAT3/GNB3/GNG13.
IMP activates GRM1/GRM4 and TAS1R3.
L-Glutamate activates GRM1/GRM4 and TAS1R3.
Acetylcholine activates CHRM3.
ATP activates P2RX2, P2RX3, P2RY1 and P2RY4.
Hydrochloric acid activates PKD2L1.
Citrate activates PKD2L1.
(S)-Malate activates PKD2L1.
4-Aminobutanoate activates GABBR1/GABBR2 and GABRA3 group (GABRA3, GABRA5, GABRA1, GABRA6, GABRA4, GABRA2).
Serotonin activates HTR1B group (HTR1B, HTR1D, HTR1E, HTR1F, HTR1A).
Serotonin activates HTR3B group (HTR3B, HTR3A, HTR3E, 108311046 [HTR3]) by binding.

Genes:
ENTPD2 (108287262): ectonucleoside triphosphate diphosphohydrolase 2 isoform X1 [K01509; EC 3.6.1.-]
CHRM3 (108306963): muscarinic acetylcholine receptor M3 [K04131]
HTR1B (108288061): 5-hydroxytryptamine receptor 1 [K04153]
HTR1D (108308630): 5-hydroxytryptamine receptor 1 [K04153]
HTR1E (108311525): 5-hydroxytryptamine receptor 1 [K04153]
HTR1F (108315079): 5-hydroxytryptamine receptor 1 [K04153]
HTR1A (108317874): 5-hydroxytryptamine receptor 1 [K04153]
P2RY1 (108300200): P2Y purinoceptor 1 [K04270]
P2RY4 (108285498): P2Y purinoceptor 4 [K04271]
CACNA1A (108281958): voltage-dependent calcium channel P/Q type alpha-1A [K04344]
PRKACA (108281936): cAMP-dependent protein kinase catalytic subunit alpha isoform X1 [K04345; EC 2.7.11.11]
PRKACB (108283458): cAMP-dependent protein kinase catalytic subunit beta isoform X1 [K04345; EC 2.7.11.11]
108284294: LOW QUALITY PROTEIN: cAMP-dependent protein kinase catalytic subunit gamma-like [K04345; EC 2.7.11.11]
108309036: LOW QUALITY PROTEIN: cAMP-dependent protein kinase catalytic subunit gamma-like [K04345; EC 2.7.11.11]
PRKACG (108314512): LOW QUALITY PROTEIN: cAMP-dependent protein kinase catalytic subunit gamma [K04345; EC 2.7.11.11]
GNG13 (108290889): guanine nucleotide-binding protein G(I)/G(S)/G(O) subunit gamma-13 [K04547]
GRM1 (108285804): metabotropic glutamate receptor 1 isoform X1 [K04603]
GRM4 (108300017): metabotropic glutamate receptor 4 [K04607]
GABBR1 (108290603): gamma-aminobutyric acid type B receptor [K04615]
GABBR2 (108303883): gamma-aminobutyric acid type B receptor [K04615]
TAS1R2 (108287411): taste receptor type 1 member 2 [K04625]
TAS1R3 (108313929): taste receptor type 1 member 3 [K04626]
HTR3B (108300525): 5-hydroxytryptamine receptor 3 [K04819]
HTR3A (108300526): 5-hydroxytryptamine receptor 3 [K04819]
108311046: 5-hydroxytryptamine receptor 3 [K04819]
HTR3E (108311139): 5-hydroxytryptamine receptor 3 [K04819]
SCNN1A (108316344): amiloride-sensitive sodium channel subunit alpha [K04824]
SCNN1B (108308520): amiloride-sensitive sodium channel subunit beta [K04825]
SCNN1G (108308518): amiloride-sensitive sodium channel subunit gamma [K04827]
108313593: acid-sensing ion channel 2 [K04828]
108317622: voltage-gated sodium channel type II alpha [K04834]
SCN3A (108317586): voltage-gated sodium channel type III alpha [K04836]
SCN9A (108317730): voltage-gated sodium channel type IX alpha [K04841]
CACNA1C (108315880): voltage-dependent calcium channel L type alpha-1C [K04850]
KCNK5 (108293749): potassium channel subfamily K member 5 [K04916]
HCN4 (108317508): hyperpolarization activated cyclic nucleotide-gated potassium channel 4 [K04957]
ITPR3 (108300031): inositol 1,4,5-trisphosphate receptor type 3 isoform X3 [K04960]
TRPM5 (108288736): transient receptor potential cation channel subfamily M member 5 [K04980]
PKD2L1 (108306373): polycystin 2L1 [K04990]
GABRA3 (108284222): gamma-aminobutyric acid receptor subunit alpha [K05175]
GABRA5 (108289152): gamma-aminobutyric acid receptor subunit alpha [K05175]
GABRA1 (108296127): gamma-aminobutyric acid receptor subunit alpha [K05175]
GABRA6 (108296128): gamma-aminobutyric acid receptor subunit alpha [K05175]
GABRA4 (108312414): gamma-aminobutyric acid receptor subunit alpha [K05175]
GABRA2 (108312417): gamma-aminobutyric acid receptor subunit alpha [K05175]
P2RX2 (108292639): P2X purinoceptor 2 [K05216]
P2RX3 (108282914): P2X purinoceptor 3 [K05217]
PLCB1 (108300913): 1-phosphatidylinositol 4,5-bisphosphate phosphodiesterase beta-1 isoform X1 [K05858; EC 3.1.4.11]
PLCB4 (108300966): 1-phosphatidylinositol 4,5-bisphosphate phosphodiesterase beta-4 isoform X2 [K05858; EC 3.1.4.11]
PLCB2 (108306142): 1-phosphatidylinositol 4,5-bisphosphate phosphodiesterase beta-2 isoform X1 [K05858; EC 3.1.4.11]
PLCB3 (108310295): 1-phosphatidylinositol 4,5-bisphosphate phosphodiesterase beta-3 isoform X1 [K05858; EC 3.1.4.11]
GNB3 (108295005): guanine nucleotide-binding protein G(I)/G(S)/G(T) subunit beta-3 [K07825]
ADCY4 (108297937): adenylate cyclase type 4 isoform X2 [K08044; EC 4.6.1.1]
ADCY6 (108316024): LOW QUALITY PROTEIN: adenylate cyclase type 6 [K08046; EC 4.6.1.1]
ADCY8 (108283815): adenylate cyclase type 8 isoform X1 [K08048; EC 4.6.1.1]
TAS2R1 (108281399): taste receptor type 2 [K08474]
TAS2R3 (108283429): taste receptor type 2 [K08474]
TAS2R4 (108283430): taste receptor type 2 [K08474]
TAS2R5 (108283431): taste receptor type 2 [K08474]
TAS2R38 (108283437): taste receptor type 2 [K08474]
TAS2R16 (108288651): taste receptor type 2 [K08474]
TAS2R60 (108291079): taste receptor type 2 [K08474]
108291080: taste receptor type 2 [K08474]
TAS2R41 (108291100): taste receptor type 2 [K08474]
TAS2R40 (108291117): taste receptor type 2 [K08474]
TAS2R39 (108291118): taste receptor type 2 [K08474]
TAS2R7 (108295815): taste receptor type 2 [K08474]
TAS2R10 (108295816): taste receptor type 2 [K08474]
TAS2R9 (108295818): taste receptor type 2 [K08474]
TAS2R14 (108295819): taste receptor type 2 [K08474]
TAS2R42 (108295820): taste receptor type 2 [K08474]
108295821: taste receptor type 2 [K08474]
108295822: taste receptor type 2 [K08474]
108295823: taste receptor type 2 [K08474]
108295824: taste receptor type 2 [K08474]
108295826: taste receptor type 2 [K08474]
108295827: taste receptor type 2 [K08474]
TAS2R8 (108295849): taste receptor type 2 [K08474]
PDE1B (108284918): calcium/calmodulin-dependent 3',5'-cyclic nucleotide phosphodiesterase 1B isoform X1 [K13755; EC 3.1.4.17]
PDE1C (108303330): calcium/calmodulin-dependent 3',5'-cyclic nucleotide phosphodiesterase 1C isoform X1 [K13755; EC 3.1.4.17]
PDE1A (108307364): calcium/calmodulin-dependent 3',5'-cyclic nucleotide phosphodiesterase 1A isoform X1 [K13755; EC 3.1.4.17]
GNAT3 (108300345): guanine nucleotide-binding protein G(t) subunit alpha 3 [K19729]

Name of this pathway: Taste transduction - Cebus imitator (Panamanian white-faced capuchin)
KEGG pathway cimi04742
Class: Organismal Systems > Sensory system
